One subsystem of AGORA2 Bifidobacterium animalis RH, a genome-scale metabolic model of Bifidobacterium animalis RH, version 2.01: 3 reactions and 4 genes.

- L-arabinose ⇌ L-Ribulose in the cytosol. L-arabinose isomerase (EC 5.3.1.4), encoded by Bifidobacterium_animalis_RH__.RAST.CDS.66.
- L-Ribulose 5-phosphate ⇌ D-xylulose 5-phosphate(2-) in the cytosol. L-ribulose-phosphate 4-epimerase (EC 5.1.3.4), encoded by Bifidobacterium_animalis_RH__.RAST.CDS.65.
- aldehydo-D-xylose ⇌ D-xylulose in the cytosol. xylose isomerase (EC 5.3.1.5), encoded by Bifidobacterium_animalis_RH__.RAST.CDS.521 or Bifidobacterium_animalis_RH__.RAST.CDS.520.

Genes: Bifidobacterium_animalis_RH__.RAST.CDS.66, Bifidobacterium_animalis_RH__.RAST.CDS.65, Bifidobacterium_animalis_RH__.RAST.CDS.521, Bifidobacterium_animalis_RH__.RAST.CDS.520

Subsystem: Pentose and glucuronate interconversions